One subsystem of EMBL GEMs Frankia alni ACN14a ACN14A, a genome-scale metabolic model of Frankia alni ACN14a ACN14A: 13 reactions and 19 genes.
The model file names no subsystems; reactions are grouped by the subsystem or pathway that their identifiers have in BiGG, VMH, KEGG or MetaCyc, so a group may be only a fragment of its pathway.

- L-Aspartate + ATP <-> 4-Phospho-L-aspartate + ADP in the cytosol. Aspartate kinase (EC 2.7.2.4), encoded by WP_011601854.1 or WP_083866752.1.
- L-Aspartate 4-semialdehyde + Nicotinamide adenine dinucleotide phosphate + Phosphate <-> 4-Phospho-L-aspartate + H+ + Nicotinamide adenine dinucleotide phosphate - reduced in the cytosol. Aspartate-semialdehyde dehydrogenase (EC 1.2.1.11), encoded by WP_011603572.1 or WP_041938733.1.
- L-Allo-threonine + Nicotinamide adenine dinucleotide phosphate <-> L-2-Amino-3-oxobutanoate + H+ + Nicotinamide adenine dinucleotide phosphate - reduced in the cytosol. L-allo-threonine dehydrogenase (EC 1.1.1.381), encoded by WP_011605811.1 or WP_041940803.1.
- L-Homoserine + Nicotinamide adenine dinucleotide phosphate <-> L-Aspartate 4-semialdehyde + H+ + Nicotinamide adenine dinucleotide phosphate - reduced in the cytosol. Homoserine dehydrogenase (NADPH) (EC 1.1.1.3), encoded by WP_011607009.1 or WP_083866752.1.
- L-Aspartate 4-semialdehyde + Pyruvate -> 2,3-Dihydrodipicolinate + H+ + 2 H2O in the cytosol. Dihydrodipicolinate synthase, encoded by WP_011606812.1.
- 2,3-Dihydrodipicolinate + H+ + Nicotinamide adenine dinucleotide phosphate - reduced -> Nicotinamide adenine dinucleotide phosphate + 2,3,4,5-Tetrahydrodipicolinate in the cytosol. Dihydrodipicolinate reductase (NADPH) (EC 1.3.1.26), encoded by WP_011605158.1 or WP_011606825.1.
- H2O + Succinyl-CoA + 2,3,4,5-Tetrahydrodipicolinate -> Coenzyme A + N-Succinyl-2-L-amino-6-oxoheptanedioate in the cytosol. Tetrahydrodipicolinate succinylase (EC 2.3.1.117), encoded by WP_011607175.1.
- 2-Oxoglutarate + N-Succinyl-LL-2,6-diaminoheptanedioate <-> L-Glutamate + N-Succinyl-2-L-amino-6-oxoheptanedioate in the cytosol. Succinyldiaminopimelate transaminase (EC 2.6.1.17), encoded by WP_011607118.1.
- ATP + L-Homoserine -> ADP + H+ + O-Phospho-L-homoserine in the cytosol. Homoserine kinase (EC 2.7.1.39), encoded by WP_011607007.1.
- H2O + O-Phospho-L-homoserine -> Phosphate + L-Threonine in the cytosol. Threonine synthase (EC 4.2.3.1), encoded by WP_041939957.1.
- H2O + N-Succinyl-LL-2,6-diaminoheptanedioate -> LL-2,6-Diaminoheptanedioate + Succinate in the cytosol. Succinyl-diaminopimelate desuccinylase (EC 3.5.1.18), encoded by WP_011605963.1 or WP_011607174.1.
- LL-2,6-Diaminoheptanedioate <-> Meso-2,6-Diaminoheptanedioate in the cytosol. Diaminopimelate epimerase (EC 5.1.1.7), encoded by WP_011606781.1.
- Meso-2,6-Diaminoheptanedioate + H+ -> CO2 + L-Lysine in the cytosol. Diaminopimelate decarboxylase (EC 4.1.1.20), encoded by WP_011607010.1 or WP_011607465.1.

Genes: WP_011603572.1, WP_041938733.1, WP_011601854.1, WP_083866752.1, WP_011605811.1, WP_041940803.1, WP_011607010.1, WP_011607465.1, WP_011606781.1, WP_011605158.1, WP_011606825.1, WP_011606812.1, WP_011607009.1, WP_011607007.1, WP_011605963.1, WP_011607174.1, WP_011607118.1, WP_011607175.1, WP_041939957.1

Subsystem: Threonine and Lysine Metabolism